# Protein homeostasis > ubiquitin-proteasome system > ubiquitin-fold protein conjugation > ubiquitin conjugation (ubiquitylation) > ubiquitin-ligase E3 activities > RBR-type E3 ligase activities

Organism: Selaginella moellendorffii
Source: MapMan bin assignment (PLAZA 5.0)

Protein homeostasis > ubiquitin-proteasome system > ubiquitin-fold protein conjugation > ubiquitin conjugation (ubiquitylation) > ubiquitin-ligase E3 activities > RBR-type E3 ligase activities > E3 ubiquitin ligase (RBR-Ariadne) (3):
SMO196G0066, SMO228G0159, SMO270G0102

Protein homeostasis > ubiquitin-proteasome system > ubiquitin-fold protein conjugation > ubiquitin conjugation (ubiquitylation) > ubiquitin-ligase E3 activities > RBR-type E3 ligase activities > E3 ubiquitin ligase (ARA54) (1):
SMO358G0265

Protein homeostasis > ubiquitin-proteasome system > ubiquitin-fold protein conjugation > ubiquitin conjugation (ubiquitylation) > ubiquitin-ligase E3 activities > RBR-type E3 ligase activities > plant-specific E3 ubiquitin ligase (RSL/RFA) (5):
SMO147G0272, SMO361G0501, SMO330G0011, SMO147G0125, SMO141G0141

Identifier: 19.2.2.1.4.4
Parent bin: Protein homeostasis > ubiquitin-proteasome system > ubiquitin-fold protein conjugation > ubiquitin conjugation (ubiquitylation) > ubiquitin-ligase E3 activities
Child terms with annotated genes: Protein homeostasis > ubiquitin-proteasome system > ubiquitin-fold protein conjugation > ubiquitin conjugation (ubiquitylation) > ubiquitin-ligase E3 activities > RBR-type E3 ligase activities > E3 ubiquitin ligase (RBR-Ariadne) (3); Protein homeostasis > ubiquitin-proteasome system > ubiquitin-fold protein conjugation > ubiquitin conjugation (ubiquitylation) > ubiquitin-ligase E3 activities > RBR-type E3 ligase activities > E3 ubiquitin ligase (ARA54) (1); Protein homeostasis > ubiquitin-proteasome system > ubiquitin-fold protein conjugation > ubiquitin conjugation (ubiquitylation) > ubiquitin-ligase E3 activities > RBR-type E3 ligase activities > plant-specific E3 ubiquitin ligase (RSL/RFA) (5)
